GMP biosynthesis via salvage pathway in Photobacterium aphoticum

Class: Purine metabolism. Proteins placed by automatic annotation (unreviewed entries).

Member: inosine kinase (EC 2.7.1.73). Genes: gsk (ABT58_13680, A0A0J1GK26), gsk (ABT58_12420, A0A0J1GLX0)
  guanosine + ATP = GMP + ADP + H(+) [RHEA:27710]
  inosine + ATP = IMP + ADP + H(+) [RHEA:21140]
